Organism: Novosphingobium lindaniclasticum LE124. Proteins placed by automatic annotation (unreviewed entries).

Sub-pathway: (R)-pantoate from 3-methyl-2-oxobutanoate
Step 1 of 2: 3-methyl-2-oxobutanoate hydroxymethyltransferase (EC 2.1.2.11). Genes: panB (L284_15985, T0HG76)
  (6R)-5,10-methylene-5,6,7,8-tetrahydrofolate + 3-methyl-2-oxobutanoate + H2O = 2-dehydropantoate + (6S)-5,6,7,8-tetrahydrofolate [RHEA:11824]

Sub-pathway: (R)-pantothenate from (R)-pantoate and beta-alanine
Step 1 of 1: pantoate--beta-alanine ligase (AMP-forming) (EC 6.3.2.1). Genes: panC (L284_04750, T0I288)
  (R)-pantoate + beta-alanine + ATP = (R)-pantothenate + AMP + diphosphate + H(+) [RHEA:10912]

Pathway: (R)-pantothenate biosynthesis (cofactor biosynthesis) in Novosphingobium lindaniclasticum LE124.
